Protein modification > phosphorylation > protein kinase (BUB)
Eucalyptus grandis, MapMan bin assignment (PLAZA 5.0)

Identifier: 18.4.8
Parent bin: Protein modification > phosphorylation

Genes assigned to this bin (1):
- LOC104440824 (mitotic checkpoint serine/threonine-protein kinase BUB1)
